# Cyanoamino acid metabolism - Tetragenococcus halophilus NBRC 12172
KEGG pathway thl00460
Organism: Tetragenococcus halophilus NBRC 12172 (Prokaryotes > Bacteria > Bacilli > Tetragenococcus)
Genes are placed on KEGG's reference pathway by orthology. The organism may not use every step.
Class: Metabolism > Metabolism of other amino acids

## Reactions
* L-Asparagine => L-Aspartate. L-Asparagine + H2O <=> L-Aspartate + Ammonia (R00485, EC 3.5.1.1). Catalysed by L-asparaginase: TEH_09540.
* 3-Cyano-L-alanine => gamma-Glutamyl-beta-cyanoalanine. 3-Cyano-L-alanine + L-Glutamate <=> gamma-Glutamyl-beta-cyanoalanine + H2O (R03970, EC 2.3.2.2). Catalysed by gamma-glutamyltranspeptidase / glutathione hydrolase: ggt (TEH_04820).
* 3-Aminopropiononitrile => gamma-Glutamyl-beta-aminopropiononitrile. 3-Aminopropiononitrile + L-Glutamate <=> gamma-Glutamyl-beta-aminopropiononitrile + H2O (R03971, EC 2.3.2.2). Catalysed by gamma-glutamyltranspeptidase / glutathione hydrolase: ggt.
* Dhurrin => (S)-4-Hydroxymandelonitrile. Dhurrin + H2O <=> (S)-4-Hydroxymandelonitrile + beta-D-Glucose (R10035, EC 3.2.1.21). Catalysed by beta-glucosidase: bglB (TEH_04980).
* Glycine <=> L-Serine. 5,10-Methylenetetrahydrofolate + Glycine + H2O <=> Tetrahydrofolate + L-Serine (R00945, EC 2.1.2.1). Catalysed by glycine hydroxymethyltransferase: glyA (TEH_01660).
* Prunasin => Mandelonitrile. Prunasin + H2O <=> Mandelonitrile + D-Glucose (R02558, EC 3.2.1.21). Catalysed by beta-glucosidase: bglB.
* Amygdalin => Prunasin. Prunasin + D-Glucose <=> Amygdalin + H2O (R02985, EC 3.2.1.21). Catalysed by beta-glucosidase: bglB.
* Lotaustralin => (2R)-2-Hydroxy-2-methylbutanenitrile. Lotaustralin + H2O <=> (2R)-2-Hydroxy-2-methylbutanenitrile + beta-D-Glucose (R10039, EC 3.2.1.21). Catalysed by beta-glucosidase: bglB.
* Linamarin => Acetone cyanohydrin. Linamarin + H2O <=> Acetone cyanohydrin + beta-D-Glucose (R10040, EC 3.2.1.21). Catalysed by beta-glucosidase: bglB.
